Glycerophospholipid metabolism in Hydrogenibacillus schlegelii MA 48
Subsystem of EMBL GEMs Hydrogenibacillus schlegelii MA 48, a genome-scale metabolic model of Hydrogenibacillus schlegelii MA 48. It holds 103 reactions and 11 genes.
The model file names no subsystems; reactions are grouped by the subsystem or pathway that their identifiers have in BiGG, VMH, KEGG or MetaCyc, so a group may be only a fragment of its pathway.

1. Acyl-(acyl carrier protein):phosphate acyltransferase (C12:0)
   Dodecanoyl-ACP (n-C12:0ACP) + H+ + Phosphate => Acyl carrier protein + Dodecanoly-phosphate (n-C12:0)  (cytosol)
   Genes: WP_066199916.1

2. Acyl-phosphate:glycerol-3-phosphate acyltransferase (C12:0)
   Dodecanoly-phosphate (n-C12:0) + Glycerol 3-phosphate => 1-dodecanoyl-sn-glycerol 3-phosphate + H+ + Phosphate  (cytosol)
   Genes: WP_066199022.1

3. 1-tetradecanoyl-sn-glycerol 3-phosphate O-acyltransferase (n-C12:0), EC 2.3.1.51
   1-dodecanoyl-sn-glycerol 3-phosphate + Dodecanoyl-ACP (n-C12:0ACP) => Acyl carrier protein + 1,2-didodecanoyl-sn-glycerol 3-phosphate  (cytosol)

4. CDP-diacylglycerol synthetase (n-C12:0), EC 2.7.7.41
   CTP + H+ + 1,2-didodecanoyl-sn-glycerol 3-phosphate => CDP-1,2-didodecanoylglycerol + Diphosphate  (cytosol)
   Genes: WP_066441292.1

5. Phosphatidylglycerol synthase (n-C12:0), EC 2.7.8.5
   CDP-1,2-didodecanoylglycerol + Glycerol 3-phosphate => CMP + H+ + Phosphatidylglycerophosphate (didodecanoyl, n-C12:0)  (cytosol)
   Genes: WP_066202448.1

6. Phosphatidylglycerol phosphate phosphatase (n-C14:0), EC 3.1.3.27
   H2O + Phosphatidylglycerophosphate (didodecanoyl, n-C12:0) => Phosphatidylglycerol (didodecanoyl, n-C12:0) + Phosphate  (cytosol)

7. Phosphatidate phosphatase (n-C12:0)
   H2O + 1,2-didodecanoyl-sn-glycerol 3-phosphate => 1,2-Diacyl-sn-glycerol (didodecanoyl, n-C12:0) + Phosphate  (cytosol)

8. Diacylglycerol kinase (n-C12:0)
   1,2-Diacyl-sn-glycerol (didodecanoyl, n-C12:0) + ATP => ADP + H+ + 1,2-didodecanoyl-sn-glycerol 3-phosphate  (cytosol)
   Genes: WP_066197468.1 or WP_082718458.1

9. Acyl-(acyl carrier protein):phosphate acyltransferase (C14:0)
   H+ + Myristoyl-ACP (n-C14:0ACP) + Phosphate => Acyl carrier protein + Tetradecanoyl-phosphate (n-C14:0)  (cytosol)
   Genes: WP_066199916.1

10. Acylphosphatase (C14:0)
   H2O + Tetradecanoyl-phosphate (n-C14:0) => 2 H+ + Phosphate + Tetradecanoate (n-C14:0)  (cytosol)
   Genes: WP_066202082.1

11. 2-acyl-glycerophospho-ethanolamine acyltransferase (n-C14:0)
   2-Acyl-sn-glycero-3-phosphoethanolamine (n-C14:0) + ATP + Tetradecanoate (n-C14:0) => AMP + Phosphatidylethanolamine (ditetradecanoyl, n-C14:0) + Diphosphate  (cytosol)

12. Acyl-(acyl carrier protein):phosphate acyltransferase (C14:1)
   H+ + Phosphate + Cis-tetradec-7-enoyl-[acyl-carrier protein] (n-C14:1) => Acyl carrier protein + Tetradecanoyl-phosphate (n-C14:1)  (cytosol)
   Genes: WP_066199916.1

13. Acyl-phosphate:glycerol-3-phosphate acyltransferase (C14:1)
   Glycerol 3-phosphate + Tetradecanoyl-phosphate (n-C14:1) => 1-tetradec-7-enoyl-sn-glycerol 3-phosphate + H+ + Phosphate  (cytosol)
   Genes: WP_066199022.1

14. 1-tetradec-7-enoyl-sn-glycerol 3-phosphate O-acyltransferase (n-C14:1), EC 2.3.1.51
   1-tetradec-7-enoyl-sn-glycerol 3-phosphate + Cis-tetradec-7-enoyl-[acyl-carrier protein] (n-C14:1) => Acyl carrier protein + 1,2-ditetradec-7-enoyl-sn-glycerol 3-phosphate  (cytosol)

15. CDP-diacylglycerol synthetase (n-C14:1), EC 2.7.7.41
   CTP + H+ + 1,2-ditetradec-7-enoyl-sn-glycerol 3-phosphate => CDP-1,2-ditetradec-7-enoylglycerol + Diphosphate  (cytosol)

16. Phosphatidylglycerol synthase (n-C14:1)
   CDP-1,2-ditetradec-7-enoylglycerol + Glycerol 3-phosphate => CMP + H+ + Phosphatidylglycerophosphate (ditetradec-7-enoyl, n-C14:1)  (cytosol)
   Genes: WP_066202448.1

17. Phosphatidylglycerol phosphate phosphatase (n-C14:1)
   H2O + Phosphatidylglycerophosphate (ditetradec-7-enoyl, n-C14:1) => Phosphatidylglycerol (ditetradec-7-enoyl, n-C14:1) + Phosphate  (cytosol)

18. Acyl-(acyl carrier protein):phosphate acyltransferase (C16:0)
   H+ + Palmitoyl-ACP (n-C16:0ACP) + Phosphate => Acyl carrier protein + Hexadecanoyl-phosphate (n-C16:0)  (cytosol)
   Genes: WP_066199916.1

19. Acyl-phosphate:glycerol-3-phosphate acyltransferase (C16:0)
   Glycerol 3-phosphate + Hexadecanoyl-phosphate (n-C16:0) => 1-hexadecanoyl-sn-glycerol 3-phosphate + H+ + Phosphate  (cytosol)
   Genes: WP_066199022.1

20. 1-hexadecanoyl-sn-glycerol 3-phosphate O-acyltransferase (n-C16:0), EC 2.3.1.51
   1-hexadecanoyl-sn-glycerol 3-phosphate + Palmitoyl-ACP (n-C16:0ACP) => Acyl carrier protein + 1,2-dihexadecanoyl-sn-glycerol 3-phosphate  (cytosol)
   Genes: WP_066201389.1

21. CDP-diacylglycerol synthetase (n-C16:0), EC 2.7.7.41
   CTP + H+ + 1,2-dihexadecanoyl-sn-glycerol 3-phosphate => CDP-1,2-dihexadecanoylglycerol + Diphosphate  (cytosol)
   Genes: WP_066441292.1

22. CDPPT160
   CDP-1,2-dihexadecanoylglycerol + Myo-Inositol => CMP + H+ + Phosphatidyl 1D myo inositol  (cytosol)

23. Phosphatidylglycerol synthase (n-C16:0), EC 2.7.8.5
   CDP-1,2-dihexadecanoylglycerol + Glycerol 3-phosphate => CMP + H+ + Phosphatidylglycerophosphate (dihexadecanoyl, n-C16:0)  (cytosol)
   Genes: WP_066202448.1

24. Phosphatidylglycerol phosphate phosphatase (n-C16:0), EC 3.1.3.27
   H2O + Phosphatidylglycerophosphate (dihexadecanoyl, n-C16:0) => Phosphatidylglycerol (dihexadecanoyl, n-C16:0) + Phosphate  (cytosol)

25. Acylphosphatase (C16:0)
   H2O + Hexadecanoyl-phosphate (n-C16:0) => 2 H+ + Hexadecanoate (n-C16:0) + Phosphate  (cytosol)
   Genes: WP_066202082.1

26. 2-acyl-glycerophospho-ethanolamine acyltransferase (n-C16:0), EC 2.3.1.40
   2-Acyl-sn-glycero-3-phosphoethanolamine (n-C16:0) + ATP + Hexadecanoate (n-C16:0) => AMP + Phosphatidylethanolamine (dihexadecanoyl, n-C16:0) + Diphosphate  (cytosol)

27. Acyl-(acyl carrier protein):phosphate acyltransferase (C16:1)
   H+ + Cis-hexadec-9-enoyl-[acyl-carrier protein] (n-C16:1) + Phosphate => Acyl carrier protein + Hexadecanoyl-phosphate (n-C16:1)  (cytosol)
   Genes: WP_066199916.1

28. Acyl-phosphate:glycerol-3-phosphate acyltransferase (C16:1)
   Glycerol 3-phosphate + Hexadecanoyl-phosphate (n-C16:1) => 1-hexadec-9-enoyl-sn-glycerol 3-phosphate + H+ + Phosphate  (cytosol)
   Genes: WP_066199022.1

29. 1-hexadec-7-enoyl-sn-glycerol 3-phosphate O-acyltransferase (n-C16:1), EC 2.3.1.51
   1-hexadec-9-enoyl-sn-glycerol 3-phosphate + Cis-hexadec-9-enoyl-[acyl-carrier protein] (n-C16:1) => Acyl carrier protein + 1,2-dihexadec-9-enoyl-sn-glycerol 3-phosphate  (cytosol)
   Genes: WP_066201389.1

30. CDP-diacylglycerol synthetase (n-C16:1), EC 2.7.7.41
   CTP + H+ + 1,2-dihexadec-9-enoyl-sn-glycerol 3-phosphate => CDP-1,2-dihexadec-9-enoylglycerol + Diphosphate  (cytosol)
   Genes: WP_066441292.1

31. Phosphatidylglycerol synthase (n-C16:1), EC 2.7.8.5
   CDP-1,2-dihexadec-9-enoylglycerol + Glycerol 3-phosphate => CMP + H+ + Phosphatidylglycerophosphate (dihexadec-9-enoyl, n-C16:1)  (cytosol)
   Genes: WP_066202448.1

32. Phosphatidylglycerol phosphate phosphatase (n-C16:1), EC 3.1.3.27
   H2O + Phosphatidylglycerophosphate (dihexadec-9-enoyl, n-C16:1) => Phosphatidylglycerol (dihexadec-9-enoyl, n-C16:1) + Phosphate  (cytosol)

33. Phosphatidylserine syntase (n-C16:1), EC 2.7.8.8
   CDP-1,2-dihexadec-9-enoylglycerol + L-Serine => CMP + H+ + Phosphatidylserine (dihexadec-9-enoyl, n-C16:1)  (cytosol)

34. Phosphatidylserine decarboxylase (n-C16:1), EC 4.1.1.65
   H+ + Phosphatidylserine (dihexadec-9-enoyl, n-C16:1) => CO2 + Phosphatidylethanolamine (dihexadec-9enoyl, n-C16:1)  (cytosol)

35. Acylphosphatase (C16:1)
   H2O + Hexadecanoyl-phosphate (n-C16:1) => 2 H+ + Hexadecenoate (n-C16:1) + Phosphate  (cytosol)
   Genes: WP_066202082.1

36. Acyl-(acyl carrier protein):phosphate acyltransferase (C18:0)
   H+ + Octadecanoyl-ACP (n-C18:0ACP) + Phosphate => Acyl carrier protein + Octadecanoyl-phosphate (n-C18:0)  (cytosol)
   Genes: WP_066199916.1

37. Acyl-phosphate:glycerol-3-phosphate acyltransferase (C18:0)
   Glycerol 3-phosphate + Octadecanoyl-phosphate (n-C18:0) => 1-octadecanoyl-sn-glycerol 3-phosphate + H+ + Phosphate  (cytosol)
   Genes: WP_066199022.1

38. 1-octadecanoyl-sn-glycerol 3-phosphate O-acyltransferase (n-C18:0), EC 2.3.1.51
   1-octadecanoyl-sn-glycerol 3-phosphate + Octadecanoyl-ACP (n-C18:0ACP) => Acyl carrier protein + 1,2-dioctadecanoyl-sn-glycerol 3-phosphate  (cytosol)
   Genes: WP_066201389.1

39. CDP-diacylglycerol synthetase (n-C18:0), EC 2.7.7.41
   CTP + H+ + 1,2-dioctadecanoyl-sn-glycerol 3-phosphate => CDP-1,2-dioctadecanoylglycerol + Diphosphate  (cytosol)
   Genes: WP_066441292.1

40. Phosphatidylglycerol synthase (n-C18:0), EC 2.7.8.5
   CDP-1,2-dioctadecanoylglycerol + Glycerol 3-phosphate => CMP + H+ + Phosphatidylglycerophosphate (dioctadecanoyl, n-C18:0)  (cytosol)
   Genes: WP_066202448.1

41. Phosphatidylglycerol phosphate phosphatase (n-C18:0), EC 3.1.3.27
   H2O + Phosphatidylglycerophosphate (dioctadecanoyl, n-C18:0) => Phosphatidylglycerol (dioctadecanoyl, n-C18:0) + Phosphate  (cytosol)

42. Phosphatidate phosphatase (n-C18:0)
   H2O + 1,2-dioctadecanoyl-sn-glycerol 3-phosphate => 1,2-Diacyl-sn-glycerol (dioctadecanoyl, n-C18:0) + Phosphate  (cytosol)

43. Diacylglycerol kinase (n-C18:0)
   1,2-Diacyl-sn-glycerol (dioctadecanoyl, n-C18:0) + ATP => ADP + H+ + 1,2-dioctadecanoyl-sn-glycerol 3-phosphate  (cytosol)
   Genes: WP_066197468.1 or WP_082718458.1

44. Acylphosphatase (C18:0)
   H2O + Octadecanoyl-phosphate (n-C18:0) => 2 H+ + Octadecanoate (n-C18:0) + Phosphate  (cytosol)
   Genes: WP_066202082.1

45. 2-acyl-glycerophospho-ethanolamine acyltransferase (n-C18:0), EC 2.3.1.40
   2-Acyl-sn-glycero-3-phosphoethanolamine (n-C18:0) + ATP + Octadecanoate (n-C18:0) => AMP + Phosphatidylethanolamine (dioctadecanoyl, n-C18:0) + Diphosphate  (cytosol)

46. Acyl-(acyl carrier protein):phosphate acyltransferase (C18:1)
   H+ + Cis-octadec-11-enoyl-[acyl-carrier protein] (n-C18:1) + Phosphate => Acyl carrier protein + Octadecanoyl-phosphate (n-C18:1)  (cytosol)
   Genes: WP_066199916.1

47. Acyl-phosphate:glycerol-3-phosphate acyltransferase (C18:1)
   Glycerol 3-phosphate + Octadecanoyl-phosphate (n-C18:1) => 1-octadec-11-enoyl-sn-glycerol 3-phosphate + H+ + Phosphate  (cytosol)
   Genes: WP_066199022.1

48. 1-octadec-7-enoyl-sn-glycerol 3-phosphate O-acyltransferase (n-C18:1), EC 2.3.1.51
   1-octadec-11-enoyl-sn-glycerol 3-phosphate + Cis-octadec-11-enoyl-[acyl-carrier protein] (n-C18:1) => Acyl carrier protein + 1,2-dioctadec-11-enoyl-sn-glycerol 3-phosphate  (cytosol)
   Genes: WP_066201389.1

49. CDP-diacylglycerol synthetase (n-C18:1), EC 2.7.7.41
   CTP + H+ + 1,2-dioctadec-11-enoyl-sn-glycerol 3-phosphate => CDP-1,2-dioctadec-11-enoylglycerol + Diphosphate  (cytosol)
   Genes: WP_066441292.1

50. Phosphatidylglycerol synthase (n-C18:1), EC 2.7.8.5
   CDP-1,2-dioctadec-11-enoylglycerol + Glycerol 3-phosphate => CMP + H+ + Phosphatidylglycerophosphate (dioctadec-11-enoyl, n-C18:1)  (cytosol)
   Genes: WP_066202448.1

51. Phosphatidylglycerol phosphate phosphatase (n-C18:1), EC 3.1.3.27
   H2O + Phosphatidylglycerophosphate (dioctadec-11-enoyl, n-C18:1) => Phosphatidylglycerol (dioctadec-11-enoyl, n-C18:1) + Phosphate  (cytosol)

52. Phosphatidate phosphatase (n-C18:1)
   H2O + 1,2-dioctadec-11-enoyl-sn-glycerol 3-phosphate => 1,2-Diacyl-sn-glycerol (dioctadec-11-enoyl, n-C18:1) + Phosphate  (cytosol)

53. Diacylglycerol kinase (n-C18:1)
   1,2-Diacyl-sn-glycerol (dioctadec-11-enoyl, n-C18:1) + ATP => ADP + H+ + 1,2-dioctadec-11-enoyl-sn-glycerol 3-phosphate  (cytosol)
   Genes: WP_066197468.1 or WP_082718458.1

54. Acylphosphatase (C18:1)
   H2O + Octadecanoyl-phosphate (n-C18:1) => 2 H+ + Octadecenoate (n-C18:1) + Phosphate  (cytosol)
   Genes: WP_066202082.1

55. Diacylglycerol kinase (n-C14:0)
   1,2-Diacyl-sn-glycerol (ditetradecanoyl, n-C14:0) + ATP => ADP + H+ + 1,2-ditetradecanoyl-sn-glycerol 3-phosphate  (cytosol)
   Genes: WP_066197468.1 or WP_082718458.1

56. CDP-diacylglycerol synthetase (n-C14:0), EC 2.7.7.41
   CTP + H+ + 1,2-ditetradecanoyl-sn-glycerol 3-phosphate => CDP-1,2-ditetradecanoylglycerol + Diphosphate  (cytosol)
   Genes: WP_066441292.1

57. Phosphatidylglycerol synthase (n-C14:0)
   CDP-1,2-ditetradecanoylglycerol + Glycerol 3-phosphate => CMP + H+ + Phosphatidylglycerophosphate (ditetradecanoyl, n-C14:0)  (cytosol)
   Genes: WP_066202448.1

58. Phosphatidylglycerol phosphate phosphatase (n-C14:0)
   H2O + Phosphatidylglycerophosphate (ditetradecanoyl, n-C14:0) => Phosphatidylglycerol (ditetradecanoyl, n-C14:0) + Phosphate  (cytosol)

59. Diacylglycerol kinase (n-C14:1)
   1,2-Diacyl-sn-glycerol (ditetradec-7-enoyl, n-C14:1) + ATP => ADP + H+ + 1,2-ditetradec-7-enoyl-sn-glycerol 3-phosphate  (cytosol)
   Genes: WP_066197468.1 or WP_082718458.1

60. Diacylglycerol kinase (n-C16:0), EC 2.7.1.107
   1,2-Diacyl-sn-glycerol (dihexadecanoyl, n-C16:0) + ATP => ADP + H+ + 1,2-dihexadecanoyl-sn-glycerol 3-phosphate  (cytosol)
   Genes: WP_066197468.1 or WP_082718458.1

61. Diacylglycerol kinase (n-C16:1)
   1,2-Diacyl-sn-glycerol (dihexadec-9-enoyl, n-C16:1) + ATP => ADP + H+ + 1,2-dihexadec-9-enoyl-sn-glycerol 3-phosphate  (cytosol)
   Genes: WP_066197468.1 or WP_082718458.1

62. Lysophospholipase L2 (2-acylglycerophosphotidate, n-C12:0), EC 3.1.1.5
   2-dodecanoyl-sn-glycerol 3-phosphate + H2O => Dodecanoate (n-C12:0) + Glycerol 3-phosphate + 2 H+  (cytosol)

63. 2-acyl-glycerophospho-ethanolamine acyltransferase (n-C12:0)
   2-Acyl-sn-glycero-3-phosphoethanolamine (n-C12:0) + ATP + Dodecanoate (n-C12:0) => AMP + Phosphatidylethanolamine (didodecanoyl, n-C12:0) + Diphosphate  (cytosol)

64. Glycerol-3-phosphate acyltransferase (C12:0), EC 2.3.1.15
   Dodecanoyl-ACP (n-C12:0ACP) + Glycerol 3-phosphate => 1-dodecanoyl-sn-glycerol 3-phosphate + Acyl carrier protein  (cytosol)
   Genes: WP_066199916.1

65. Glycerol-3-phosphate acyltransferase (C16:0), EC 2.3.1.15
   Glycerol 3-phosphate + Palmitoyl-ACP (n-C16:0ACP) => 1-hexadecanoyl-sn-glycerol 3-phosphate + Acyl carrier protein  (cytosol)
   Genes: WP_066199916.1

66. Glycerol-3-phosphate acyltransferase (C16:1), EC 2.3.1.15
   Glycerol 3-phosphate + Cis-hexadec-9-enoyl-[acyl-carrier protein] (n-C16:1) => 1-hexadec-9-enoyl-sn-glycerol 3-phosphate + Acyl carrier protein  (cytosol)
   Genes: WP_066199916.1

67. Glycerol-3-phosphate acyltransferase (C18:0), EC 2.3.1.15
   Glycerol 3-phosphate + Octadecanoyl-ACP (n-C18:0ACP) => 1-octadecanoyl-sn-glycerol 3-phosphate + Acyl carrier protein  (cytosol)
   Genes: WP_066199916.1

68. Glycerol-3-phosphate acyltransferase (C18:1), EC 2.3.1.15
   Glycerol 3-phosphate + Cis-octadec-11-enoyl-[acyl-carrier protein] (n-C18:1) => 1-octadec-11-enoyl-sn-glycerol 3-phosphate + Acyl carrier protein  (cytosol)
   Genes: WP_066199916.1

69. Glycerol-3-phosphate dehydrogenase (NAD), EC 1.1.1.94
   Glycerol 3-phosphate + NAD+ <=> Dihydroxyacetone phosphate + H+ + NADH  (cytosol)
   Genes: WP_066202380.1 or WP_082718125.1

70. Lysophospholipase L2 (2-acylglycerophosphotidate, n-C18:0), EC 3.1.1.5
   2-octadecanoyl-sn-glycerol 3-phosphate + H2O => Glycerol 3-phosphate + 2 H+ + Octadecanoate (n-C18:0)  (cytosol)

71. Lysophospholipase L2 (2-acylglycerophosphotidate, n-C18:1)
   2-octadec-11-enoyl-sn-glycerol 3-phosphate + H2O => Glycerol 3-phosphate + 2 H+ + Octadecenoate (n-C18:1)  (cytosol)

72. Lysophospholipase L2 (2-acylglycerophosphoethanolamine, n-C16:1)
   2-Acyl-sn-glycero-3-phosphoethanolamine (n-C16:1) + H2O => Sn-Glycero-3-phosphoethanolamine + H+ + Hexadecenoate (n-C16:1)  (cytosol)

73. Glycerophosphodiester phosphodiesterase (Glycerophosphoethanolamine), EC 3.1.4.46
   Sn-Glycero-3-phosphoethanolamine + H2O => Ethanolamine + Glycerol 3-phosphate + H+  (cytosol)
   Genes: WP_066199982.1

74. Lysophospholipase L2 (2-acylglycerophosphoglycerol, n-C12:0)
   2-Acyl-sn-glycero-3-phosphoglycerol (n-C12:0) + H2O => Dodecanoate (n-C12:0) + Glycerophosphoglycerol + H+  (cytosol)

75. Glycerophosphodiester phosphodiesterase (Glycerophosphoglycerol), EC 3.1.4.46
   Glycerophosphoglycerol + H2O => Glycerol + Glycerol 3-phosphate + H+  (cytosol)
   Genes: WP_066199982.1

76. Lysophospholipase L2 (2-acylglycerophosphoglycerol, n-C14:1)
   2-Acyl-sn-glycero-3-phosphoglycerol (n-C14:1) + H2O => Glycerophosphoglycerol + H+ + Tetradecenoate (n-C14:1)  (cytosol)

77. 2-acyl-glycerophospho-ethanolamine acyltransferase (n-C14:1)
   2-Acyl-sn-glycero-3-phosphoethanolamine (n-C14:1) + ATP + Tetradecenoate (n-C14:1) => AMP + Phosphatidylethanolamine (ditetradec-7-enoyl, n-C14:1) + Diphosphate  (cytosol)

78. Lysophospholipase L2 (2-acylglycerophosphoglycerol, n-C16:1)
   2-Acyl-sn-glycero-3-phosphoglycerol (n-C16:1) + H2O => Glycerophosphoglycerol + H+ + Hexadecenoate (n-C16:1)  (cytosol)

79. Lysophospholipase L2 (2-acylglycerophosphoglycerol, n-C18:0)
   2-Acyl-sn-glycero-3-phosphoglycerol (n-C18:0) + H2O => Glycerophosphoglycerol + H+ + Octadecanoate (n-C18:0)  (cytosol)

80. Lysophospholipase L2 (2-acylglycerophosphoglycerol, n-C18:1)
   2-Acyl-sn-glycero-3-phosphoglycerol (n-C18:1) + H2O => Glycerophosphoglycerol + H+ + Octadecenoate (n-C18:1)  (cytosol)

81. Phosphatidate phosphatase (periplasmic, n-C14:1)
   H2O + 1,2-ditetradec-7-enoyl-sn-glycerol 3-phosphate => 1,2-Diacyl-sn-glycerol (ditetradec-7-enoyl, n-C14:1) + Phosphate  (periplasm)

82. Phosphatidate phosphatase (periplasmic, n-C16:1)
   H2O + 1,2-dihexadec-9-enoyl-sn-glycerol 3-phosphate => 1,2-Diacyl-sn-glycerol (dihexadec-9-enoyl, n-C16:1) + Phosphate  (periplasm)

83. Phospholipase A1 (phosphatidate, n-C12:0) (periplasm), EC 3.1.1.32
   H2O + 1,2-didodecanoyl-sn-glycerol 3-phosphate => 2-dodecanoyl-sn-glycerol 3-phosphate + Dodecanoate (n-C12:0)  (periplasm)

84. Phospholipase A1 (phosphatidate, n-C18:0) (periplasm), EC 3.1.1.32
   H2O + 1,2-dioctadecanoyl-sn-glycerol 3-phosphate => 2-octadecanoyl-sn-glycerol 3-phosphate + Octadecanoate (n-C18:0)  (periplasm)

85. Phospholipase A1 (phosphatidate, n-C18:1) (periplasm)
   H2O + 1,2-dioctadec-11-enoyl-sn-glycerol 3-phosphate => 2-octadec-11-enoyl-sn-glycerol 3-phosphate + Octadecenoate (n-C18:1)  (periplasm)

86. Phospholipase A1 (phosphatidylethanolamine, n-C12:0) (periplasm)
   H2O + Phosphatidylethanolamine (didodecanoyl, n-C12:0) => 2-Acyl-sn-glycero-3-phosphoethanolamine (n-C12:0) + Dodecanoate (n-C12:0) + H+  (periplasm)

87. Phospholipase A1 (phosphatidylethanolamine, n-C14:0) (periplasm)
   H2O + Phosphatidylethanolamine (ditetradecanoyl, n-C14:0) => 2-Acyl-sn-glycero-3-phosphoethanolamine (n-C14:0) + H+ + Tetradecanoate (n-C14:0)  (periplasm)

88. Phospholipase A1 (phosphatidylethanolamine, n-C14:1) (periplasm)
   H2O + Phosphatidylethanolamine (ditetradec-7-enoyl, n-C14:1) => 2-Acyl-sn-glycero-3-phosphoethanolamine (n-C14:1) + H+ + Tetradecenoate (n-C14:1)  (periplasm)

89. Phospholipase A1 (phosphatidylethanolamine, n-C16:0) (periplasm), EC 3.1.1.32
   H2O + Phosphatidylethanolamine (dihexadecanoyl, n-C16:0) => 2-Acyl-sn-glycero-3-phosphoethanolamine (n-C16:0) + H+ + Hexadecanoate (n-C16:0)  (periplasm)

90. Phospholipase A1 (phosphatidylethanolamine, n-C16:1) (periplasm)
   H2O + Phosphatidylethanolamine (dihexadec-9enoyl, n-C16:1) => 2-Acyl-sn-glycero-3-phosphoethanolamine (n-C16:1) + H+ + Hexadecenoate (n-C16:1)  (periplasm)

91. Phospholipase A1 (phosphatidylethanolamine, n-C18:0) (periplasm), EC 3.1.1.32
   H2O + Phosphatidylethanolamine (dioctadecanoyl, n-C18:0) => 2-Acyl-sn-glycero-3-phosphoethanolamine (n-C18:0) + H+ + Octadecanoate (n-C18:0)  (periplasm)

92. Phospholipase A1 (phosphatidylglycerol, n-C12:0) (periplasm)
   H2O + Phosphatidylglycerol (didodecanoyl, n-C12:0) => 2-Acyl-sn-glycero-3-phosphoglycerol (n-C12:0) + Dodecanoate (n-C12:0) + H+  (periplasm)

93. Phospholipase A1 (phosphatidylglycerol, n-C14:1) (periplasm)
   H2O + Phosphatidylglycerol (ditetradec-7-enoyl, n-C14:1) => 2-Acyl-sn-glycero-3-phosphoglycerol (n-C14:1) + H+ + Tetradecenoate (n-C14:1)  (periplasm)

94. Phospholipase A1 (phosphatidylglycerol, n-C16:1) (periplasm)
   H2O + Phosphatidylglycerol (dihexadec-9-enoyl, n-C16:1) => 2-Acyl-sn-glycero-3-phosphoglycerol (n-C16:1) + H+ + Hexadecenoate (n-C16:1)  (periplasm)

95. Phospholipase A1 (phosphatidylglycerol, n-C18:0) (periplasm)
   H2O + Phosphatidylglycerol (dioctadecanoyl, n-C18:0) => 2-Acyl-sn-glycero-3-phosphoglycerol (n-C18:0) + H+ + Octadecanoate (n-C18:0)  (periplasm)

96. Phospholipase A1 (phosphatidylglycerol, n-C18:1) (periplasm)
   H2O + Phosphatidylglycerol (dioctadec-11-enoyl, n-C18:1) => 2-Acyl-sn-glycero-3-phosphoglycerol (n-C18:1) + H+ + Octadecenoate (n-C18:1)  (periplasm)

97. Phospholipase A2 (phosphatidate, n-C16:0) (periplasm), EC 3.1.1.4
   H2O + 1,2-dihexadecanoyl-sn-glycerol 3-phosphate => 1-hexadecanoyl-sn-glycerol 3-phosphate + H+ + Hexadecanoate (n-C16:0)  (periplasm)

98. Lysophospholipase L1 (2-acylglycerophosphotidate, n-C16:0) (periplasm), EC 3.1.1.5
   1-hexadecanoyl-sn-glycerol 3-phosphate + H2O => Glycerol 3-phosphate + H+ + Hexadecanoate (n-C16:0)  (periplasm)

99. Phospholipase A2 (phosphatidylglycerol, n-C16:0) (periplasm)
   H2O + Phosphatidylglycerol (dihexadecanoyl, n-C16:0) => 1-Acyl-sn-glycero-3-phosphoglycerol (n-C16:0) + H+ + Hexadecanoate (n-C16:0)  (periplasm)

100. Lysophospholipase L1 (2-acylglycerophosphoglycerol, n-C16:0) (periplasm)
   1-Acyl-sn-glycero-3-phosphoglycerol (n-C16:0) + H2O => Glycerophosphoglycerol + H+ + Hexadecanoate (n-C16:0)  (periplasm)

101. Cardiolipin hydrolase (periplasm, n-C14:0)
   Cardiolipin (tetratetradecanoyl, n-C14:0) + H2O => H+ + 1,2-ditetradecanoyl-sn-glycerol 3-phosphate + Phosphatidylglycerol (ditetradecanoyl, n-C14:0)  (periplasm)

102. Phosphatidate phosphatase (periplasmic, n-C14:0)
   H2O + 1,2-ditetradecanoyl-sn-glycerol 3-phosphate => 1,2-Diacyl-sn-glycerol (ditetradecanoyl, n-C14:0) + Phosphate  (periplasm)

103. Cardiolipin synthase (periplasmic, n-C14:0)
   2 Phosphatidylglycerol (ditetradecanoyl, n-C14:0) <=> Cardiolipin (tetratetradecanoyl, n-C14:0) + Glycerol  (periplasm)